Lactobacillus otakiensis DSM 19908 = JCM 15040 (Tjmoutinho/Lactobacillus): Reactions with no subsystem (part 1 of 2)
Organism: Lentilactobacillus otakiensis DSM 19908 = JCM 15040
264 reactions and 200 genes.

reaction | equation | compartment | EC | gene rule | PMID
N-Acyl-L-aspartate amidohydrolase | H2O + N-Acyl-L-aspartate <-> L-Aspartate + Carboxylic acid | cytosol | 3.5.1.15 | 1423780_._4_._peg_._1486 | -
aminopeptidase | H2O + gly-asp-L <-> Glycine + L-Aspartate | cytosol | 3.4.13.18 | 1423780_._4_._peg_._2234 | -
Gly-Phe aminopeptidase | H2O + Gly-Phe <-> Glycine + L-Phenylalanine | cytosol | 3.4.11.2 | 1423780_._4_._peg_._2234 | -
aminopeptidase | H2O + L-alanylglycine <-> Glycine + L-Alanine | cytosol | 3.4.13.18 | 1423780_._4_._peg_._2234 | -
Gly-Try aminopeptidase | H2O + Gly-Tyr <-> Glycine + L-Tyrosine | cytosol | 3.4.11.2 | 1423780_._4_._peg_._2234 | -
aminopeptidase | H2O + Gly-Gln <-> Glycine + L-Glutamine | cytosol | 3.4.13.18 | 1423780_._4_._peg_._2234 | -
Gly-Cys aminopeptidase | H2O + Gly-Cys <-> Glycine + L-Cysteine | cytosol | 3.4.11.2 | 1423780_._4_._peg_._2234 | -
methionyl aminopeptidase | H2O + gly-glu-L <-> L-Glutamate + Glycine | cytosol | - | 1423780_._4_._peg_._2234 | -
10-Formyltetrahydrofolate:L-glutamate ligase (ADP-forming) | ATP + L-Glutamate + 10-Formyltetrahydrofolate -> ADP + Phosphate + H+ + 10-Formyl-THF-L-glutamate | cytosol | 6.3.2.12, 6.3.2.17 | (1423780_._4_._peg_._1114 or 1423780_._4_._peg_._1310) and (1423780_._4_._peg_._1114 or 1423780_._4_._peg_._1310) | -
methionyl aminopeptidase | H2O + ala-L-glu-L <-> L-Glutamate + L-Alanine | cytosol | - | 1423780_._4_._peg_._2234 | -
4-Hydroxy-L-glutamate:2-oxoglutarate aminotransferase | 2-Oxoglutarate + 4-Hydroxy-L-glutamate <-> L-Glutamate + 4-Hydroxy-2-oxoglutarate | cytosol | 2.6.1.23 | 1423780_._4_._peg_._1287 or 1423780_._4_._peg_._1974 or 1423780_._4_._peg_._227 or 1423780_._4_._peg_._389 | -
ATP:L-glutamate 1-phosphotransferase | ATP + L-Glutamate + H+ <-> ADP + L-Glutamyl 1-phosphate | cytosol | 2.7.2.13 | 1423780_._4_._peg_._1525 | -
GramPositiveBiomass auto biomass | 41.2914 ATP + 0.00793966 NAD + 0.00793966 NADP + 0.00793966 CoA + 0.00793966 FAD + 0.00793966 Pyridoxal phosphate + 0.00793966 S-Adenosyl-L-methionine + 0.261005 L-Glutamate + 0.00793966 Heme + 0.00793966 Mn2+ + 0.409331 Glycine + 0.00793966 Zn2+ + 0.267561 L-Alanine + 0.0424026 GTP + 0.323695 L-Lysine + 0.148326 L-Aspartate + 0.00793966 GSH + 0.00793966 Sulfate + 0.193398 L-Arginine + 0.0261242 CTP + 0.261005 L-Glutamine + 0.216753 L-Serine + 0.00793966 TPP + 0.00793966 Cu2+ + 0.113498 L-Methionine + 0.0282247 UTP + 0.00793966 Ca2+ + 0.0544956 L-Tryptophan + 0.176189 L-Phenylalanine + 41.257 H+ + 0.11104 L-Tyrosine + 0.056954 L-Cysteine + 0.00793966 Tetrahydrofolate + 0.00793966 Cl- + 0.34746 L-Leucine + 0.015483 dATP + 0.00793966 Putrescine + 0.0819482 L-Histidine + 0.161028 L-Proline + 0.148326 L-Asparagine + 0.00793966 Co2+ + 0.307716 L-Valine + 0.186842 L-Threonine + 0.00793966 Calomide + 0.00793966 10-Formyltetrahydrofolate + 0.00793966 K+ + 0.00793966 Riboflavin + 0.0113925 dGTP + 0.00793966 Mg + 0.00793966 Spermidine + 0.270429 L-Isoleucine + 0.00793966 5-Methyltetrahydrofolate + 0.0113925 dCTP + 0.015483 TTP + 0.00793966 Siroheme + 0.00180606 Bactoprenyl diphosphate + 0.00793966 Fe2+ + 0.00793966 fe3 + 0.00180606 tcam + 0.00793966 ACP + 0.00793966 2-Demethylmenaquinone 8 + 0.00793966 Menaquinone 8 + 0.00858713 phosphatidylethanolamine dioctadecanoyl + 0.00858713 Phosphatidylglycerol dioctadecanoyl + 0.00793966 Ubiquinone-8 + 0.00180606 Peptidoglycan polymer (n subunits) + 0.00180606 glycerol teichoic acid (n=45), linked, unsubstituted + 0.00180606 glycerol teichoic acid (n=45), linked, D-ala substituted + 0.00180606 glycerol teichoic acid (n=45), linked, glucose substituted + 0.00858713 Diisoheptadecanoylphosphatidylethanolamine + 0.00858713 Dianteisoheptadecanoylphosphatidylethanolamine + 0.00858713 Diisoheptadecanoylphosphatidylglycerol + 0.00858713 Dianteisoheptadecanoylphosphatidylglycerol + 0.00180606 Stearoyllipoteichoic acid (n=24), linked, unsubstituted + 0.00180606 Isoheptadecanoyllipoteichoic acid (n=24), linked, unsubstituted + 0.00180606 Anteisoheptadecanoyllipoteichoic acid (n=24), linked, unsubstituted + 0.00180606 Stearoyllipoteichoic acid (n=24), linked, glucose substituted + 0.00180606 Isoheptadecanoyllipoteichoic acid (n=24), linked, glucose substituted + 0.00180606 Anteisoheptadecanoyllipoteichoic acid (n=24), linked, glucose substituted + 0.00180606 Stearoyllipoteichoic acid (n=24), linked, N-acetyl-D-glucosamine + 0.00180606 Isoheptadecanoyllipoteichoic acid (n=24), linked, N-acetyl-D-glucosamine + 0.00180606 Anteisoheptadecanoyllipoteichoic acid (n=24), linked, N-acetyl-D-glucosamine + 0.00180606 Stearoyllipoteichoic acid (n=24), linked, D-alanine substituted + 0.00180606 Isoheptadecanoyllipoteichoic acid (n=24), linked, D-alanine substituted + 0.00180606 Anteisoheptadecanoyllipoteichoic acid (n=24), linked, D-alanine substituted + 0.00858713 Stearoylcardiolipin (B. subtilis) + 0.00858713 Isoheptadecanoylcardiolipin (B. subtilis) + 0.00858713 Anteisoheptadecanoylcardiolipin (B. subtilis) + Protein biosynthesis + DNA replication + RNA transcription -> 45.354 H2O + 41.257 ADP + 41.2491 Phosphate + 0.184897 PPi + 0.00793966 Dimethylbenzimidazole + 0.00793966 Cobinamide + Biomass + 0.00793966 apo-ACP + 0.00722423 Peptidoglycan polymer (n-1 subunits) | cytosol | - | - | -
Teichoic acid (glucose substituted) export | Prenol-45n teichoic acid-glucose substituted + Peptidoglycan polymer (n-1 subunits) <-> H+ + Undecaprenylphosphate + glycerol teichoic acid (n=45), linked, glucose substituted | cytosol | 3.6.3.40 | 1423780_._4_._peg_._1222 and 1423780_._4_._peg_._1500 | -
Teichoic acid (unsubstituted) export | Prenol-45n teichoic acid + Peptidoglycan polymer (n-1 subunits) <-> H+ + Undecaprenylphosphate + glycerol teichoic acid (n=45), linked, unsubstituted | cytosol | 3.6.3.40 | 1423780_._4_._peg_._1222 and 1423780_._4_._peg_._1500 | -
Teichoic acid (D-alanine substituted) export | Prenol-45n teichoic acid-alanine substituted + Peptidoglycan polymer (n-1 subunits) <-> H+ + Undecaprenylphosphate + glycerol teichoic acid (n=45), linked, D-ala substituted | cytosol | 3.6.3.40 | 1423780_._4_._peg_._1222 and 1423780_._4_._peg_._1500 | -
Peptidoglycan subunit synthesis | Undecaprenyl-diphospho-N-acetylmuramoyl--N-acetylglucosamine-L-ala-D-glu-meso-2-6-diaminopimeloyl-D-ala-D-ala + Peptidoglycan polymer (n-1 subunits) <-> Bactoprenyl diphosphate + Peptidoglycan polymer (n subunits) | cytosol | - | 1423780_._4_._peg_._1290 or 1423780_._4_._peg_._1440 | -
methionyl aminopeptidase | H2O + ala-L-Thr-L <-> L-Alanine + L-Threonine | cytosol | - | 1423780_._4_._peg_._2234 | -
aminopeptidase | H2O + Ala-Gln <-> L-Alanine + L-Glutamine | cytosol | 3.4.13.18 | 1423780_._4_._peg_._2234 | -
aminopeptidase | H2O + ala-L-asp-L <-> L-Alanine + L-Aspartate | cytosol | 3.4.13.18 | 1423780_._4_._peg_._2234 | -
aminopeptidase | H2O + Ala-His <-> L-Alanine + L-Histidine | cytosol | 3.4.13.18 | 1423780_._4_._peg_._2234 | -
methionyl aminopeptidase | H2O + H+ + met-L-ala-L <-> L-Alanine + L-Methionine | cytosol | - | 1423780_._4_._peg_._2234 | -
aminopeptidase | H2O + Gly-Met <-> Glycine + L-Methionine | cytosol | 3.4.13.18 | 1423780_._4_._peg_._2234 | -
Gly-Leu aminopeptidase | H2O + Gly-Leu <-> Glycine + L-Leucine | cytosol | 3.4.11.2 | 1423780_._4_._peg_._2234 | -
Glycodeoxycholate amidohydrolase | H2O + Glycodeoxycholate <-> Glycine + Deoxycholate | cytosol | 3.5.1.24 | 1423780_._4_._peg_._1016 or 1423780_._4_._peg_._1216 | -
methionyl aminopeptidase | H2O + gly-asn-L <-> Glycine + L-Asparagine | cytosol | - | 1423780_._4_._peg_._2234 | -
Taurodeoxycholate amidohydrolase | H2O + Taurodeoxycholate <-> Taurine + Deoxycholate | cytosol | 3.5.1.24 | 1423780_._4_._peg_._1016 or 1423780_._4_._peg_._1216 | -
L-Histidinol:NAD+ oxidoreductase | H2O + 2 NAD + L-Histidinol <-> 2 NADH + 3 H+ + L-Histidine | cytosol | 1.1.1.23 | 1423780_._4_._peg_._214 | -
thiazole phosphate synthesis | ATP + L-Tyrosine + L-Cysteine + 1-deoxy-D-xylulose5-phosphate -> H2O + CO2 + PPi + AMP + L-Alanine + 2 H+ + 4-Methyl-5--2-phosphoethyl-thiazole + 4-Hydroxy-benzylalcohol | cytosol | - | 1423780_._4_._peg_._1742 | -
O-Succinyl-L-homoserine succinate-lyase (adding cysteine) | Succinate + H+ + Cystathionine <-> L-Cysteine + O-Succinyl-L-homoserine | cytosol | 2.5.1.48 | 1423780_._4_._peg_._207 | -
O-Acylcarnitine acylhydrolase | H2O + O-Acylcarnitine <-> Carboxylic acid + H+ + Carnitine | cytosol | 3.1.1.28 | 1423780_._4_._peg_._2266 | -
rxn07056 | H2O + Amide <-> NH3 + Carboxylic acid | cytosol | 3.5.1.1, 3.5.1.12, 3.5.1.19 | 1423780_._4_._peg_._358 or 1423780_._4_._peg_._617 | -
isohexadecanoyl-lipoteichoic acid synthesis (n=24), linked, unsubstituted | 24 CDPglycerol + Diglucosyl-1,2 diisohexadecanoylglycerol <-> 24 CMP + 24 H+ + Isohexadecanoyllipoteichoic acid (n=24), linked, unsubstituted | cytosol | 2.7.8.12 | 1423780_._4_._peg_._1223 | -
isohexadecanoyl-lipoteichoic acid synthesis (n=24), unlinked, D-alanine substituted | 24 ATP + 24 D-Alanine + Isohexadecanoyllipoteichoic acid (n=24), linked, unsubstituted -> 24 PPi + 24 AMP + 48 H+ + Isohexadecanoyllipoteichoic acid (n=24), linked, D-alanine substituted | cytosol | - | 1423780_._4_._peg_._1903 | -
(S,S)-Butane-2,3-diol:NAD+ oxidoreductase | NAD + (S,S)-2,3-Butanediol <-> NADH + H+ + (S)-Acetoin | cytosol | - | 1423780_._4_._peg_._183 | -
[Acyl-carrier-protein] acetyltransferase | CoA + Myristoyl-ACP <-> Myristoyl-CoA + ACP | cytosol | - | 1423780_._4_._peg_._688 | -
stearyl-ACP:[acyl-carrier-protein] transferase | CoA + H+ + Octodecanoyl-ACP <-> strcoa + ACP | cytosol | 2.3.1.3 | 1423780_._4_._peg_._688 | -
13-methyl-tetra-decanoyl-ACP:[acyl-carrier-protein] transferase | CoA + 2 H+ + 13-methyl-tetra-decanoyl-ACP <-> fa3coa + ACP | cytosol | 2.3.1.0 | 1423780_._4_._peg_._688 | -
2-methylbutanoyl-CoA:[acyl-carrier-protein] transferase | 2-Methylbutyryl-CoA + ACP <-> CoA + H+ + 2-methylbutyryl-ACP | cytosol | 2.3.1.0 | 1423780_._4_._peg_._688 | -
4-methyl-3-oxo-hexanoyl-ACP:malonyl-[acyl-carrier-protein] C-acyltransferase (decarboxylating) | Malonyl-acyl-carrierprotein- + 2-methylbutyryl-ACP -> CO2 + ACP + 4-methyl-3-oxo-hexanoyl-ACP | cytosol | 2.3.1.0 | 1423780_._4_._peg_._686 and 1423780_._4_._peg_._690 | -
2-methylpropionyl-CoA:[acyl-carrier-protein] transferase | Isobutyryl-CoA + ACP <-> CoA + H+ + isobutyryl-ACP | cytosol | 2.3.1.0 | 1423780_._4_._peg_._688 | -
2-methylpropionyl-ACP:malonyl-[acyl-carrier-protein] C-acyltransferase (decarboxylating) | Malonyl-acyl-carrierprotein- + isobutyryl-ACP -> CO2 + ACP + 4-methyl-3-oxo-pentanoyl-ACP | cytosol | 2.3.1.0 | 1423780_._4_._peg_._686 and 1423780_._4_._peg_._690 | -
14-methyl-hexa-decanoyl-ACP:[acyl-carrier-protein] transferase | CoA + 2 H+ + 14-methyl-hexa-decanoyl-ACP <-> fa12coa + ACP | cytosol | 2.3.1.0 | 1423780_._4_._peg_._688 | -
anteisoheptadecanoyl-1-acylglycerol-3-phosphate O-acyltransferase | fa12coa + 1-anteisoheptadecanoyl-sn-glycerol 3-phosphate -> CoA + H+ + 1,2-dianteisoheptadecanoyl-sn-glycerol 3-phosphate | cytosol | 2.3.1.51 | - | -
anteisoheptadecanoyl-phosphatidate cytidylyltransferase | CTP + 1,2-dianteisoheptadecanoyl-sn-glycerol 3-phosphate <-> PPi + H+ + CDP-1,2-dianteisoheptadecanoylglycerol | cytosol | 2.7.7.41 | 1423780_._4_._peg_._1191 | -
anteisoheptadecanoyl-CDPdiacylglycerol:sn-glycerol-3-phosphate 3-phosphatidyltransferase | Glycerol-3-phosphate + CDP-1,2-dianteisoheptadecanoylglycerol <-> CMP + Dianteisoheptadecanoylphosphatidylglycerophosphate | cytosol | 2.7.8.5 | 1423780_._4_._peg_._1126 | -
anteisoheptadecanoyl-Phosphatidylglycerophosphate phosphohydrolase | H2O + Dianteisoheptadecanoylphosphatidylglycerophosphate -> Phosphate + H+ + Dianteisoheptadecanoylphosphatidylglycerol | cytosol | 3.1.3.27 | - | -
anteisoheptadecanoyl-cardiolipin synthase | 2 Dianteisoheptadecanoylphosphatidylglycerol -> Glycerol + Anteisoheptadecanoylcardiolipin (B. subtilis) | cytosol | - | - | -
Glycerophosphodiester phosphodiesterase (Glycerophosphoglycerol) | H2O + Glycerophosphoglycerol <-> H+ + Glycerol-3-phosphate + Glycerol | cytosol | 3.1.4.46 | 1423780_._4_._peg_._125 or 1423780_._4_._peg_._1377 or 1423780_._4_._peg_._1922 or 1423780_._4_._peg_._1931 | -
isopentadecanoyl-CDPdiacylglycerol:sn-glycerol-3-phosphate 3-phosphatidyltransferase | Glycerol-3-phosphate + CDP-1,2-diisopentadecanoylglycerol <-> CMP + Diisopentadecanoylphosphatidylglycerophosphate | cytosol | 2.7.8.5 | 1423780_._4_._peg_._1126 | -
anteisopentadecanoyl-CDPdiacylglycerol:sn-glycerol-3-phosphate 3-phosphatidyltransferase | Glycerol-3-phosphate + CDP-1,2-dianteisopentadecanoylglycerol <-> CMP + Dianteisopentadecanoylphosphatidylglycerophosphate | cytosol | 2.7.8.5 | 1423780_._4_._peg_._1126 | -
Phosphatidylglycerol synthase (n-C16:0) | Glycerol-3-phosphate + CDP-1,2-dihexadecanoylglycerol <-> CMP + Phosphatidylglycerophosphate dihexadecanoyl | cytosol | 2.7.8.5 | 1423780_._4_._peg_._1126 | -
Phosphatidylglycerol synthase (n-C18:1) | Glycerol-3-phosphate + CDP-1,2-dioctadec-11-enoylglycerol <-> CMP + Phosphatidylglycerophosphate dioctadec-11-enoyl | cytosol | 2.7.8.5 | 1423780_._4_._peg_._1126 | -
isohexadecanoyl-CDPdiacylglycerol:sn-glycerol-3-phosphate 3-phosphatidyltransferase | Glycerol-3-phosphate + CDP-1,2-diisohexadecanoylglycerol <-> CMP + Diisohexadecanoylphosphatidylglycerophosphate | cytosol | 2.7.8.5 | 1423780_._4_._peg_._1126 | -
Phosphatidylglycerol synthase (n-C18:0) | Glycerol-3-phosphate + CDP-1,2-dioctadecanoylglycerol <-> CMP + Phosphatidylglycerophosphate dioctadecanoyl | cytosol | 2.7.8.5 | 1423780_._4_._peg_._1126 | -
Phosphatidylglycerol synthase (n-C14:1) | Glycerol-3-phosphate + CDP-1,2-ditetradec-7-enoylglycerol <-> CMP + Phosphatidylglycerophosphate ditetradec-7-enoyl | cytosol | 2.7.8.5 | 1423780_._4_._peg_._1126 | -
Phosphatidylglycerol synthase (n-C14:0) | Glycerol-3-phosphate + CDP-1,2-ditetradecanoylglycerol <-> CMP + Phosphatidylglycerophosphate ditetradecanoyl | cytosol | 2.7.8.5 | 1423780_._4_._peg_._1126 | -
isoheptadecanoyl-CDPdiacylglycerol:sn-glycerol-3-phosphate 3-phosphatidyltransferase | Glycerol-3-phosphate + CDP-1,2-diisoheptadecanoylglycerol <-> CMP + Diisoheptadecanoylphosphatidylglycerophosphate | cytosol | 2.7.8.5 | 1423780_._4_._peg_._1126 | -
isoheptadecanoyl-Phosphatidylglycerophosphate phosphohydrolase | H2O + Diisoheptadecanoylphosphatidylglycerophosphate -> Phosphate + H+ + Diisoheptadecanoylphosphatidylglycerol | cytosol | 3.1.3.27 | - | -
isoheptadecanoyl-cardiolipin synthase | 2 Diisoheptadecanoylphosphatidylglycerol -> Glycerol + Isoheptadecanoylcardiolipin (B. subtilis) | cytosol | - | - | -
isotetradecanoyl-CDPdiacylglycerol:sn-glycerol-3-phosphate 3-phosphatidyltransferase | Glycerol-3-phosphate + CDP-1,2-diisotetradecanoylglycerol <-> CMP + Diisotetradecanoylphosphatidylglycerophosphate | cytosol | 2.7.8.5 | 1423780_._4_._peg_._1126 | -
Phosphatidylglycerol synthase (n-C12:0) | Glycerol-3-phosphate + CDP-1,2-didodecanoylglycerol <-> CMP + Phosphatidylglycerophosphate didodecanoyl | cytosol | 2.7.8.5 | 1423780_._4_._peg_._1126 | -
Phosphatidylglycerol synthase (n-C16:1) | Glycerol-3-phosphate + CDP-1,2-dihexadec-9-enoylglycerol <-> CMP + Phosphatidylglycerophosphate dihexadec-9-enoyl | cytosol | 2.7.8.5 | 1423780_._4_._peg_._1126 | -
anteisoheptadecanoyl-glycerol-3-phosphate O-acyltransferase | Glycerol-3-phosphate + fa12coa -> CoA + 1-anteisoheptadecanoyl-sn-glycerol 3-phosphate | cytosol | 2.3.1.15 | - | -
isoheptadecanoyl-glycerol-3-phosphate O-acyltransferase | Glycerol-3-phosphate + fa11coa -> CoA + 1-isoheptadecanoyl-sn-glycerol 3-phosphate | cytosol | 2.3.1.15 | - | -
isoheptadecanoyl-1-acylglycerol-3-phosphate O-acyltransferase | fa11coa + 1-isoheptadecanoyl-sn-glycerol 3-phosphate -> CoA + H+ + 1,2-diisoheptadecanoyl-sn-glycerol 3-phosphate | cytosol | 2.3.1.51 | - | -
isoheptadecanoyl-phosphatidate cytidylyltransferase | CTP + 1,2-diisoheptadecanoyl-sn-glycerol 3-phosphate <-> PPi + H+ + CDP-1,2-diisoheptadecanoylglycerol | cytosol | 2.7.7.41 | 1423780_._4_._peg_._1191 | -
isoheptadecanoyl-CDPdiacylglycerol-serine O-phosphatidyltransferase | L-Serine + CDP-1,2-diisoheptadecanoylglycerol -> CMP + 2 H+ + Diisoheptadecanoylphosphatidylserine | cytosol | 2.7.8.8 | - | -
isoheptadecanoyl-phosphatidylserine decarboxylase | 2 H+ + Diisoheptadecanoylphosphatidylserine -> CO2 + Diisoheptadecanoylphosphatidylethanolamine | cytosol | 4.1.1.65 | - | -
isoheptadecanoyl-Diacylglycerol kinase | ADP + 1,2-diisoheptadecanoyl-sn-glycerol 3-phosphate -> ATP + 1,2-Diisoheptadecanoyl-sn-glycerol | cytosol | 2.7.1.107 | - | -
isoheptadecanoyl-UDP-glucosyltransferase (monoglucosyl) | UDP-glucose + 1,2-Diisoheptadecanoyl-sn-glycerol -> UDP + Monoglucosyl-1,2 diisoheptadecanoylglycerol | cytosol | - | - | -
isoheptadecanoyl-UDP-glucosyltransferase (diglucosyl) | UDP-glucose + Monoglucosyl-1,2 diisoheptadecanoylglycerol -> UDP + Diglucosyl-1,2 diisoheptadecanoylglycerol | cytosol | - | - | -
isoheptadecanoyl-lipoteichoic acid synthesis (n=24), linked, unsubstituted | 24 CDPglycerol + Diglucosyl-1,2 diisoheptadecanoylglycerol <-> 24 CMP + 24 H+ + Isoheptadecanoyllipoteichoic acid (n=24), linked, unsubstituted | cytosol | 2.7.8.12 | 1423780_._4_._peg_._1223 | -
isoheptadecanoyl-lipoteichoic acid synthesis (n=24), unlinked, D-alanine substituted | 24 ATP + 24 D-Alanine + Isoheptadecanoyllipoteichoic acid (n=24), linked, unsubstituted -> 24 PPi + 24 AMP + 48 H+ + Isoheptadecanoyllipoteichoic acid (n=24), linked, D-alanine substituted | cytosol | - | 1423780_._4_._peg_._1903 | -
isoheptadecanoyl-lipoteichoic acid synthesis (n=24), linked, N-acetylglucosamine substituted | 24 UDP-N-acetylglucosamine + Isoheptadecanoyllipoteichoic acid (n=24), linked, unsubstituted -> 24 UDP + Isoheptadecanoyllipoteichoic acid (n=24), linked, N-acetyl-D-glucosamine | cytosol | 2.7.8.- | - | -
isoheptadecanoyl-lipoteichoic acid synthesis (n=24), linked, glucose substituted | 24 UDP-glucose + Isoheptadecanoyllipoteichoic acid (n=24), linked, unsubstituted -> 24 UDP + Isoheptadecanoyllipoteichoic acid (n=24), linked, glucose substituted | cytosol | 2.4.1.52 | - | -
Lysophospholipase L2 (2-acylglycerophosphotidate, n-C18:0) | 2 H+ + Glycerol-3-phosphate + ocdca -> H2O + 2-octadecanoyl-sn-glycerol 3-phosphate | cytosol | 3.1.1.5 | - | -
Phospholipase A1 (phosphatidate, n-C18:0) (periplasm) | H+ + ocdca + 2-octadecanoyl-sn-glycerol 3-phosphate -> H2O + 1,2-dioctadecanoyl-sn-glycerol 3-phosphate | cytosol | 3.1.1.32 | - | -
CDP-diacylglycerol synthetase (n-C18:0) | CTP + 1,2-dioctadecanoyl-sn-glycerol 3-phosphate <-> PPi + H+ + CDP-1,2-dioctadecanoylglycerol | cytosol | 2.7.7.41 | 1423780_._4_._peg_._1191 | -
diacylglycerol kinase (n-C18:0) | ADP + 1,2-dioctadecanoyl-sn-glycerol 3-phosphate -> ATP + 1,2-Diacyl-sn-glycerol dioctadecanoyl | cytosol | 2.7.1.107 | - | -
stearoyl-UDP-glucosyltransferase (monoglucosyl) | UDP-glucose + 1,2-Diacyl-sn-glycerol dioctadecanoyl -> UDP + Monoglucosyl-1,2 distearoylglycerol | cytosol | - | - | -
stearoyl-UDP-glucosyltransferase (diglucosyl) | UDP-glucose + Monoglucosyl-1,2 distearoylglycerol -> UDP + Diglucosyl-1,2 distearoylglycerol | cytosol | - | - | -
stearoyl-lipoteichoic acid synthesis (n=24), linked, unsubstituted | 24 CDPglycerol + Diglucosyl-1,2 distearoylglycerol <-> 24 CMP + 24 H+ + Stearoyllipoteichoic acid (n=24), linked, unsubstituted | cytosol | 2.7.8.12 | 1423780_._4_._peg_._1223 | -
stearoyl-lipoteichoic acid synthesis (n=24), unlinked, D-alanine substituted | 24 ATP + 24 D-Alanine + Stearoyllipoteichoic acid (n=24), linked, unsubstituted -> 24 PPi + 24 AMP + 48 H+ + Stearoyllipoteichoic acid (n=24), linked, D-alanine substituted | cytosol | - | 1423780_._4_._peg_._1903 | -
stearoyl-lipoteichoic acid synthesis (n=24), linked, glucose substituted | 24 UDP-glucose + Stearoyllipoteichoic acid (n=24), linked, unsubstituted -> 24 UDP + Stearoyllipoteichoic acid (n=24), linked, glucose substituted | cytosol | 2.4.1.52 | - | -
stearoyl-lipoteichoic acid synthesis (n=24), linked, N-acetylglucosamine substituted | 24 UDP-N-acetylglucosamine + Stearoyllipoteichoic acid (n=24), linked, unsubstituted -> 24 UDP + Stearoyllipoteichoic acid (n=24), linked, N-acetyl-D-glucosamine | cytosol | 2.7.8.- | - | -
anteisoheptadecanoyl-CDPdiacylglycerol-serine O-phosphatidyltransferase | L-Serine + CDP-1,2-dianteisoheptadecanoylglycerol -> CMP + 2 H+ + Dianteisoheptadecanoylphosphatidylserine | cytosol | 2.7.8.8 | - | -
anteisoheptadecanoyl-phosphatidylserine decarboxylase | 2 H+ + Dianteisoheptadecanoylphosphatidylserine -> CO2 + Dianteisoheptadecanoylphosphatidylethanolamine | cytosol | 4.1.1.65 | - | -
anteisoheptadecanoyl-Diacylglycerol kinase | ADP + 1,2-dianteisoheptadecanoyl-sn-glycerol 3-phosphate -> ATP + 1,2-Dianteisoheptadecanoyl-sn-glycerol | cytosol | 2.7.1.107 | - | -
anteisoheptadecanoyl-UDP-glucosyltransferase (monoglucosyl) | UDP-glucose + 1,2-Dianteisoheptadecanoyl-sn-glycerol -> UDP + Monoglucosyl-1,2 dianteisoheptadecanoylglycerol | cytosol | - | - | -
anteisoheptadecanoyl-UDP-glucosyltransferase (diglucosyl) | UDP-glucose + Monoglucosyl-1,2 dianteisoheptadecanoylglycerol -> UDP + Diglucosyl-1,2 dianteisoheptadecanoylglycerol | cytosol | - | - | -
anteisoheptadecanoyl-lipoteichoic acid synthesis (n=24), linked, unsubstituted | 24 CDPglycerol + Diglucosyl-1,2 dianteisoheptadecanoylglycerol <-> 24 CMP + 24 H+ + Anteisoheptadecanoyllipoteichoic acid (n=24), linked, unsubstituted | cytosol | 2.7.8.12 | 1423780_._4_._peg_._1223 | -
anteisoheptadecanoyl-lipoteichoic acid synthesis (n=24), unlinked, D-alanine substituted | 24 ATP + 24 D-Alanine + Anteisoheptadecanoyllipoteichoic acid (n=24), linked, unsubstituted -> 24 PPi + 24 AMP + 48 H+ + Anteisoheptadecanoyllipoteichoic acid (n=24), linked, D-alanine substituted | cytosol | - | 1423780_._4_._peg_._1903 | -
anteisoheptadecanoyl-lipoteichoic acid synthesis (n=24), linked, N-acetylglucosamine substituted | 24 UDP-N-acetylglucosamine + Anteisoheptadecanoyllipoteichoic acid (n=24), linked, unsubstituted -> 24 UDP + Anteisoheptadecanoyllipoteichoic acid (n=24), linked, N-acetyl-D-glucosamine | cytosol | 2.7.8.- | - | -
anteisoheptadecanoyl-lipoteichoic acid synthesis (n=24), linked, glucose substituted | 24 UDP-glucose + Anteisoheptadecanoyllipoteichoic acid (n=24), linked, unsubstituted -> 24 UDP + Anteisoheptadecanoyllipoteichoic acid (n=24), linked, glucose substituted | cytosol | 2.4.1.52 | - | -
12-methyl-tetra-decanoyl-ACP:[acyl-carrier-protein] transferase | CoA + 2 H+ + 12-methyl-tetra-decanoyl-ACP <-> fa4coa + ACP | cytosol | 2.3.1.0 | 1423780_._4_._peg_._688 | -
12-methyl-tridecanoyl-ACP:[acyl-carrier-protein] transferase | CoA + 2 H+ + 12-methyl-tridecanoyl-ACP <-> fa1coa + ACP | cytosol | 2.3.1.0 | 1423780_._4_._peg_._688 | -
15-methyl-hexa-decanoyl-ACP:[acyl-carrier-protein] transferase | CoA + 2 H+ + 15-methyl-hexa-decanoyl-ACP <-> fa11coa + ACP | cytosol | 2.3.1.0 | 1423780_._4_._peg_._688 | -
14-methyl-pentadecanoyl-ACP:[acyl-carrier-protein] transferase | CoA + 2 H+ + 14-methyl-pentadecanoyl-ACP <-> fa6coa + ACP | cytosol | 2.3.1.0 | 1423780_._4_._peg_._688 | -
3-methylbutanoyl-CoA:[acyl-carrier-protein] transferase | Isovaleryl-CoA + ACP <-> CoA + H+ + isovaleryl-ACP | cytosol | 2.3.1.0 | 1423780_._4_._peg_._688 | -
3-methylbutanoyl-ACP:malonyl-[acyl-carrier-protein] C-acyltransferase (decarboxylating) | Malonyl-acyl-carrierprotein- + isovaleryl-ACP -> CO2 + ACP + 5-methyl-3-oxo-hexanoyl-ACP | cytosol | 2.3.1.0 | 1423780_._4_._peg_._686 and 1423780_._4_._peg_._690 | -
5-methyl-3-oxo-hexanoyl-ACP:NADP+ oxidoreductase | NADPH + H+ + 5-methyl-3-oxo-hexanoyl-ACP -> NADP + 5-methyl-3-hydroxy-hexanoyl-ACP | cytosol | 1.1.1.0 | - | -
5-methyl-3-hydroxy-hexanoyl-ACP hydro-lyase | 5-methyl-3-hydroxy-hexanoyl-ACP -> H2O + 5-methyl-trans-hex-2-enoyl-ACP | cytosol | 4.2.1.0 | - | -
5-methyl-trans-hex-2-enoyl-ACP:NAD+ oxidoreductase (A-specific) | NADH + H+ + 5-methyl-trans-hex-2-enoyl-ACP -> NAD + 5-methyl-hexanoyl-ACP | cytosol | 1.3.1.0 | 1423780_._4_._peg_._680 | -
5-methyl-hexanoyl-ACP:malonyl-[acyl-carrier-protein] C-acyltransferase (decarboxylating) | Malonyl-acyl-carrierprotein- + 5-methyl-hexanoyl-ACP -> CO2 + ACP + 7-methyl-3-oxo-octanoyl-ACP | cytosol | 2.3.1.0 | 1423780_._4_._peg_._686 and 1423780_._4_._peg_._690 | -
7-methyl-3-oxo-octanoyl-ACP:NADP+ oxidoreductase | NADPH + H+ + 7-methyl-3-oxo-octanoyl-ACP -> NADP + 7-methyl-3-hydroxy-octanoyl-ACP | cytosol | 1.1.1.0 | - | -
7-methyl-3-hydroxy-octanoyl-ACP hydro-lyase | 7-methyl-3-hydroxy-octanoyl-ACP -> H2O + 7-methyl-trans-oct-2-enoyl-ACP | cytosol | 4.2.1.0 | - | -
7-methyl-trans-oct-2-enoyl-ACP:NAD+ oxidoreductase (A-specific) | NADH + H+ + 7-methyl-trans-oct-2-enoyl-ACP -> NAD + 7-methyl-octanoyl-ACP | cytosol | 1.3.1.0 | 1423780_._4_._peg_._680 | -
7-methyl-octanoyl-ACP:malonyl-[acyl-carrier-protein] C-acyltransferase (decarboxylating) | Malonyl-acyl-carrierprotein- + 7-methyl-octanoyl-ACP -> CO2 + ACP + 9-methyl-3-oxo-decanoyl-ACP | cytosol | 2.3.1.0 | 1423780_._4_._peg_._686 and 1423780_._4_._peg_._690 | -
9-methyl-3-oxo-decanoyl-ACP:NADP+ oxidoreductase | NADPH + H+ + 9-methyl-3-oxo-decanoyl-ACP -> NADP + 9-methyl-3-hydroxy-decanoyl-ACP | cytosol | 1.1.1.0 | - | -
9-methyl-3-hydroxy-decanoyl-ACP hydro-lyase | 9-methyl-3-hydroxy-decanoyl-ACP -> H2O + 9-methyl-trans-dec-2-enoyl-ACP | cytosol | 4.2.1.0 | - | -
9-methyl-trans-dec-2-enoyl-ACP:NAD+ oxidoreductase (A-specific) | NADH + H+ + 9-methyl-trans-dec-2-enoyl-ACP -> NAD + 9-methyl-decanoyl-ACP | cytosol | 1.3.1.0 | 1423780_._4_._peg_._680 | -
9-methyl-decanoyl-ACP:malonyl-[acyl-carrier-protein] C-acyltransferase (decarboxylating) | Malonyl-acyl-carrierprotein- + 9-methyl-decanoyl-ACP -> CO2 + ACP + 11-methyl-3-oxo-dodecanoyl-ACP | cytosol | 2.3.1.0 | 1423780_._4_._peg_._686 and 1423780_._4_._peg_._690 | -
11-methyl-3-oxo-dodecanoyl-ACP:NADP+ oxidoreductase | NADPH + H+ + 11-methyl-3-oxo-dodecanoyl-ACP -> NADP + 11-methyl-3-hydroxy-dodecanoyl-ACP | cytosol | 1.1.1.0 | - | -
11-methyl-3-hydroxy-dodecanoyl-ACP hydro-lyase | 11-methyl-3-hydroxy-dodecanoyl-ACP -> H2O + 11-methyl-trans-dodec-2-enoyl-ACP | cytosol | 4.2.1.0 | - | -
11-methyl-trans-dodec-2-enoyl-ACP:NAD+ oxidoreductase (A-specific) | NADH + H+ + 11-methyl-trans-dodec-2-enoyl-ACP -> NAD + 11-methyl-dodecanoyl-ACP | cytosol | 1.3.1.0 | 1423780_._4_._peg_._680 | -
11-methyl-dodecanoyl-ACP:malonyl-[acyl-carrier-protein] C-acyltransferase (decarboxylating) | Malonyl-acyl-carrierprotein- + 11-methyl-dodecanoyl-ACP -> CO2 + ACP + 13-methyl-3-oxo-tetra-decanoyl-ACP | cytosol | 2.3.1.0 | 1423780_._4_._peg_._686 and 1423780_._4_._peg_._690 | -
13-methyl-3-oxo-tetra-decanoyl-ACP:NADP+ oxidoreductase | NADPH + H+ + 13-methyl-3-oxo-tetra-decanoyl-ACP -> NADP + 13-methyl-3-hydroxy-tetra-decanoyl-ACP | cytosol | 1.1.1.0 | - | -
13-methyl-3-hydroxy-tetra-decanoyl-ACP hydro-lyase | 13-methyl-3-hydroxy-tetra-decanoyl-ACP -> H2O + 13-methyl-trans-tetra-dec-2-enoyl-ACP | cytosol | 4.2.1.0 | - | -
13-methyl-trans-tetra-dec-2-enoyl-ACP:NAD+ oxidoreductase (A-specific) | NADH + H+ + 13-methyl-trans-tetra-dec-2-enoyl-ACP -> NAD + 13-methyl-tetra-decanoyl-ACP | cytosol | 1.3.1.0 | 1423780_._4_._peg_._680 | -
13-methyl-tetra-decanoyl-ACP:malonyl-[acyl-carrier-protein] C-acyltransferase (decarboxylating) | Malonyl-acyl-carrierprotein- + 13-methyl-tetra-decanoyl-ACP -> CO2 + ACP + 15-methyl-3-oxo-hexa-decanoyl-ACP | cytosol | 2.3.1.0 | 1423780_._4_._peg_._686 and 1423780_._4_._peg_._690 | -
15-methyl-3-oxo-hexa-decanoyl-ACP:NADP+ oxidoreductase | NADPH + H+ + 15-methyl-3-oxo-hexa-decanoyl-ACP -> NADP + 15-methyl-3-hydroxy-hexa-decanoyl-ACP | cytosol | 1.1.1.0 | - | -
15-methyl-3-hydroxy-hexa-decanoyl-ACP hydro-lyase | 15-methyl-3-hydroxy-hexa-decanoyl-ACP -> H2O + 15-methyl-trans-hexa-dec-2-enoyl-ACP | cytosol | 4.2.1.0 | - | -
15-methyl-trans-hexa-dec-2-enoyl-ACP:NAD+ oxidoreductase (A-specific) | NADH + H+ + 15-methyl-trans-hexa-dec-2-enoyl-ACP -> NAD + 15-methyl-hexa-decanoyl-ACP | cytosol | 1.3.1.0 | 1423780_._4_._peg_._680 | -
4-methyl-3-oxo-hexanoyl-ACP:NADP+ oxidoreductase | NADPH + H+ + 4-methyl-3-oxo-hexanoyl-ACP -> NADP + 4-methyl-3-hydroxy-hexanoyl-ACP | cytosol | 1.1.1.0 | - | -
4-methyl-3-hydroxy-hexanoyl-ACP hydro-lyase | 4-methyl-3-hydroxy-hexanoyl-ACP -> H2O + 4-methyl-trans-hex-2-enoyl-ACP | cytosol | 4.2.1.0 | - | -
4-methyl-trans-hex-2-enoyl-ACP:NAD+ oxidoreductase (A-specific) | NADH + H+ + 4-methyl-trans-hex-2-enoyl-ACP -> NAD + 4-methyl-hexanoyl-ACP | cytosol | 1.3.1.0 | 1423780_._4_._peg_._680 | -
4-methyl-hexanoyl-ACP:malonyl-[acyl-carrier-protein] C-acyltransferase (decarboxylating) | Malonyl-acyl-carrierprotein- + 4-methyl-hexanoyl-ACP -> CO2 + ACP + 6-methyl-3-oxo-octanoyl-ACP | cytosol | 2.3.1.0 | 1423780_._4_._peg_._686 and 1423780_._4_._peg_._690 | -